NAD(+) biosynthesis in Trichormus variabilis SAG 1403-4b

Class: Cofactor biosynthesis. Proteins placed by automatic annotation (unreviewed entries).

Sub-pathway: iminoaspartate from L-aspartate (oxidase route)
Step 1 of 1: L-aspartate oxidase (EC 1.4.3.16). Genes: nadB (DSM107003_12990, A0A433UWI8)
  L-aspartate + O2 = iminosuccinate + H2O2 [RHEA:25876]

Sub-pathway: nicotinate D-ribonucleotide from nicotinate
Step 1 of 1: nicotinate phosphoribosyltransferase (EC 6.3.4.21). Genes: DSM107003_28360 (A0A433UP99)
  5-phospho-alpha-D-ribose 1-diphosphate + nicotinate + ATP + H2O = nicotinate beta-D-ribonucleotide + ADP + phosphate + diphosphate [RHEA:36163]

Sub-pathway: quinolinate from iminoaspartate
Step 1 of 1: quinolinate synthase (EC 2.5.1.72). Genes: nadA (DSM107003_23820, A0A433UT41)
  iminosuccinate + dihydroxyacetone phosphate = quinolinate + phosphate + 2 H2O + H(+) [RHEA:25888]

Sub-pathway: nicotinate D-ribonucleotide from quinolinate
Step 1 of 1: nicotinate-nucleotide diphosphorylase (carboxylating) (EC 2.4.2.19). Genes: nadC (DSM107003_49380, A0A433UFK7)
  nicotinate beta-D-ribonucleotide + CO2 + diphosphate = quinolinate + 5-phospho-alpha-D-ribose 1-diphosphate + 2 H(+) [RHEA:12733]

Sub-pathway: deamido-NAD(+) from nicotinate D-ribonucleotide
Step 1 of 1: nicotinate-nucleotide adenylyltransferase (EC 2.7.7.18). Genes: nadD (DSM107003_44110, A0A3S1A4R3), nadD (DSM107003_28350, A0A433UP97)
  nicotinate beta-D-ribonucleotide + ATP + H(+) = deamido-NAD(+) + diphosphate [RHEA:22860]

Sub-pathway: NAD(+) from deamido-NAD(+) (L-Gln route)
Step 1 of 1: NAD(+) synthase (glutamine-hydrolyzing) (EC 6.3.5.1). Genes: nadE (DSM107003_28330, A0A3S1AMQ0)
  deamido-NAD(+) + L-glutamine + ATP + H2O = L-glutamate + AMP + diphosphate + NAD(+) + H(+) [RHEA:24384]
